MapMan bin: Protein biosynthesis > ribosome biogenesis > small ribosomal subunit (SSU) > SSU processome > pre-40S ribosomal subunit nuclear assembly > UtpA module > assembly factor (UTP10)
Species: Helianthus annuus
Database: MapMan bin assignment (PLAZA 5.0)
Identifier: 17.1.3.2.1.2.2
Parent bin: Protein biosynthesis > ribosome biogenesis > small ribosomal subunit (SSU) > SSU processome > pre-40S ribosomal subunit nuclear assembly > UtpA module

Genes assigned to this bin (1):
- HanXRQChr05g0139491
